GDP-L-fucose biosynthesis via de novo pathway in Vibrio ouci

Class: Nucleotide-sugar biosynthesis. Proteins placed by automatic annotation (unreviewed entries).

Sub-pathway: GDP-L-fucose from GDP-alpha-D-mannose
Step 2 of 2: GDP-L-fucose synthase (EC 1.1.1.271). Genes: fcl (ELS82_03275, A0A4Y8WJ78)
  GDP-beta-L-fucose + NADP(+) = GDP-4-dehydro-alpha-D-rhamnose + NADPH + H(+) [RHEA:18885]
